Organism: Glycine max
Source: MapMan bin assignment (MapMan store resource 533)

Genes assigned to this bin (4):
LOC100775308, LOC100783397, LOC100783060, LOC100792055

MapMan bin: Carbohydrate metabolism > nucleotide sugar biosynthesis > UDP-L-arabinose biosynthesis > UDP-D-xylose 4-epimerase
Identifier: 3.13.7.1
Parent bin: Carbohydrate metabolism > nucleotide sugar biosynthesis > UDP-L-arabinose biosynthesis
